XMP biosynthesis via de novo pathway in Pantoea rodasii

Class: Purine metabolism. Proteins placed by automatic annotation (unreviewed entries).

Sub-pathway: XMP from IMP
Step 1 of 1: IMP dehydrogenase (EC 1.1.1.205). Genes: guaB (PRCB_08585, A0A2M9WGS7)
  IMP + NAD(+) + H2O = XMP + NADH + H(+) [RHEA:11708]
